L-proline biosynthesis in Pediococcus claussenii ATCC BAA-344

Class: Amino-acid biosynthesis. Proteins placed by automatic annotation (unreviewed entries).

Sub-pathway: L-glutamate 5-semialdehyde from L-glutamate
Step 1 of 2: glutamate 5-kinase (EC 2.7.2.11). Genes: proB (PECL_1466, G8PF11)
  L-glutamate + ATP = L-glutamyl 5-phosphate + ADP [RHEA:14877]
Step 2 of 2: glutamate-5-semialdehyde dehydrogenase (EC 1.2.1.41). Genes: proA (PECL_1465, G8PF10)
  L-glutamate 5-semialdehyde + phosphate + NADP(+) = L-glutamyl 5-phosphate + NADPH + H(+) [RHEA:19541]

Sub-pathway: L-proline from L-glutamate 5-semialdehyde
Step 1 of 1: pyrroline-5-carboxylate reductase (EC 1.5.1.2). Genes: proC (PECL_309, G8PAR2)
  L-proline + NAD(+) = (S)-1-pyrroline-5-carboxylate + NADH + 2 H(+) [RHEA:14105]
  L-proline + NADP(+) = (S)-1-pyrroline-5-carboxylate + NADPH + 2 H(+) [RHEA:14109]
